MapMan bin: Chromatin organisation > post-translational histone modification > PRC1 bifunctional histone ubiquitination and methylation reader complex > core components > modification writer component BMI1
Species: Eragrostis curvula
Database: MapMan bin assignment (PLAZA 5.0)
Identifier: 12.3.6.1.1
Parent bin: Chromatin organisation > post-translational histone modification > PRC1 bifunctional histone ubiquitination and methylation reader complex > core components

Genes assigned to this bin (13):
EJB05_15424, EJB05_23522, EJB05_15462, EJB05_15423, EJB05_05583, EJB05_54235, EJB05_04575, EJB05_23520, EJB05_55802, EJB05_04016, EJB05_00570, EJB05_15464, EJB05_55809
